A KEGG organism pathway
Organism: Prevotella intermedia (Prokaryotes > Bacteria > Bacteroidota > Prevotella)
Derived from the reference map by orthology, which does not show that the pathway is active here.

## Reaction sequence 1 (genes listed for only part of it)
Step 1: L-Histidine => Urocanate. L-Histidine <=> Urocanate + Ammonia (R01168, EC 4.3.1.3). Catalysed by histidine ammonia-lyase: hutH (PIN17_A1824).
Step 2: Urocanate => 4-Imidazolone-5-propanoate. 4-Imidazolone-5-propanoate <=> Urocanate + H2O (R02914, EC 4.2.1.49). Catalysed by urocanate hydratase: hutU (PIN17_A1823).
Step 3: 4-Imidazolone-5-propanoate => N-Formimino-L-glutamate. 4-Imidazolone-5-propanoate + H2O <=> N-Formimino-L-glutamate (R02288, EC 3.5.2.7). Catalysed by imidazolonepropionase: hutI (PIN17_A1825).
Step 4: N-Formimino-L-glutamate => N-Formyl-L-glutamate. Reaction R02286. No gene is listed for this step.
Step 5: N-Formyl-L-glutamate => L-Glutamate. Reaction R00525. No gene is listed for this step.
- Alternative to steps 4-5: N-Formimino-L-glutamate <=> L-Glutamate. 5-Formiminotetrahydrofolate + L-Glutamate <=> Tetrahydrofolate + N-Formimino-L-glutamate (R02287, EC 2.1.2.5). Catalysed by glutamate formiminotransferase / formiminotetrahydrofolate cyclodeaminase: ftcD (PIN17_A1822).

Name of this pathway: Histidine metabolism - Prevotella intermedia
KEGG pathway pit00340
Class: Metabolism > Amino acid metabolism

## Modules complete in this genome
- Histidine degradation, histidine => N-formiminoglutamate => glutamate (M00045)
